Polypeptide chain elongation in Lactobacillus apis

Class: Protein biosynthesis. Proteins placed by automatic annotation (unreviewed entries).

Other members. Genes: efp2 (JF72_08700, A0A0F4LS28), efp (JF72_01580, A0A0F4LTU2)
